# Selenocompound metabolism - Tachysurus vachellii
KEGG pathway tvc00450
Organism: Tachysurus vachellii (Eukaryotes > Animals > Fishes > Siluriformes)
Projected from a reference pathway through KEGG orthologs, so not all of it need apply to this organism.
Class: Metabolism > Metabolism of other amino acids

[Reactions]
  L-Selenocysteine => L-Alanine + Hydrogen selenide. L-Selenocysteine + Reduced acceptor <=> Hydrogen selenide + L-Alanine + Acceptor (R03599, EC 4.4.1.16). Catalysed by selenocysteine lyase: scly (132843937).
  Hydrogen selenide => Selenophosphoric acid. ATP + Hydrogen selenide + H2O <=> AMP + Selenophosphoric acid + Orthophosphate (R03595, EC 2.7.9.3). Catalysed by selenide, water dikinase: sephs1 (132851389), sephs3 (132861954).
  O-Phosphoseryl-tRNA(Sec) + Selenophosphoric acid => L-Selenocysteinyl-tRNA(Sec). O-Phosphoseryl-tRNA(Sec) + Selenophosphoric acid + H2O <=> L-Selenocysteinyl-tRNA(Sec) + 2 Orthophosphate (R08224, EC 2.9.1.2). Catalysed by O-phospho-L-seryl-tRNASec:L-selenocysteinyl-tRNA synthase: sepsecs (132848563).
  Selenate => Adenylyl selenate. ATP + Selenate <=> Diphosphate + Adenylyl selenate (R04929, EC 2.7.7.4). Catalysed by 3'-phosphoadenosine 5'-phosphosulfate synthase: papss2b (132839563), papss1 (132847607).
  Se-Methyl-L-selenocysteine => Methaneselenol. Se-Methyl-L-selenocysteine + H2O <=> Pyruvate + Ammonia + Methaneselenol (R09366, EC 4.4.1.1, 4.4.1.13). Catalysed by kynurenine---oxoglutarate transaminase / cysteine-S-conjugate beta-lyase / glutamine---phenylpyruvate transaminase: 132840628, 132840955, 132840968, 132844396; cystathionine gamma-lyase: 132844191.
  Se-Methyl-L-selenocysteine => Methylselenopyruvate. Se-Methyl-L-selenocysteine + 4-Methylthio-2-oxobutanoic acid <=> Methylselenopyruvate + L-Methionine (R09373, EC 2.6.1.-). Catalysed by kynurenine---oxoglutarate transaminase / cysteine-S-conjugate beta-lyase / glutamine---phenylpyruvate transaminase: 132840628, 132840955, 132840968, 132844396.
  L-Selenocystathionine => Selenohomocysteine. L-Selenocystathionine + H2O <=> Selenohomocysteine + Ammonia + Pyruvate (R04941, EC 4.4.1.13). Catalysed by kynurenine---oxoglutarate transaminase / cysteine-S-conjugate beta-lyase / glutamine---phenylpyruvate transaminase: 132840628, 132840955, 132840968, 132844396.
  Selenohomocysteine => L-Selenomethionine. Selenohomocysteine + 5-Methyltetrahydropteroyltri-L-glutamate <=> L-Selenomethionine + Tetrahydropteroyltri-L-glutamate (R09365, EC 2.1.1.13). Catalysed by 5-methyltetrahydrofolate--homocysteine methyltransferase: mtr (132862790).
  L-Selenomethionine => Methaneselenol. L-Selenomethionine + H2O <=> Methaneselenol + Ammonia + 2-Oxobutanoate (R04770, EC 4.4.1.1). Catalysed by cystathionine gamma-lyase: 132844191.
  L-Selenomethionine => Selenomethionyl-tRNA(Met). ATP + L-Selenomethionine + tRNA(Met) <=> AMP + Diphosphate + Selenomethionyl-tRNA(Met) (R04773, EC 6.1.1.10). Catalysed by methionyl-tRNA synthetase: mars1 (132844586), mars2 (132857034).
  Selenite => Hydrogen selenide. Hydrogen selenide + 3 NADP+ + 3 H2O <=> Selenite + 3 NADPH + 5 H+ (R03596, EC 1.8.1.9). Catalysed by thioredoxin reductase (NADPH): txnrd3 (132844515), txnrd2.2 (132854523).
  L-Seryl-tRNA(Sec) => O-Phosphoseryl-tRNA(Sec). L-Seryl-tRNA(Sec) + ATP <=> O-Phosphoseryl-tRNA(Sec) + ADP (R08223, EC 2.7.1.164). Catalysed by O-phosphoseryl-tRNA(Sec) kinase: pstk (132842055).
  Methylselenic acid => Methaneselenol. 2 NADPH + 2 H+ + Methylselenic acid <=> 2 NADP+ + 2 H2O + Methaneselenol (R09372, EC 1.8.1.9). Catalysed by thioredoxin reductase (NADPH): txnrd3, txnrd2.2.
